RFLNA
Organism: Homo sapiens
Evidence: text mining, prediction, high-throughput screens or automatic expansion of pathway diagrams; not curated as such by hand
Identifier: Q6ZTI6
Protein name: Refilin-A

Text-mined or predicted regulation:
- Transcription factors without a cited paper, each regulates transcription of RFLNA: CBX2, HOXA9, TFAP2A [ReMap, DoRothEA confidence D]; CEBPA, CTCF, ESR1, FOS, GATA2, GATA3, HNF4A, MITF, PRDM14, TFAP2C, TP53 [PAZAR, DoRothEA confidence D]; EGR1 [HOCOMOCO, JASPAR, PAZAR, DoRothEA confidence C]; FOXA1 [HOCOMOCO, PAZAR, DoRothEA confidence C]

Intercellular roles and location: intracellular